UMP biosynthesis via de novo pathway in Pelecanus crispus

Class: Pyrimidine metabolism. Proteins placed by automatic annotation (unreviewed entries).

Sub-pathway: orotate from (S)-dihydroorotate (quinone route)
Step 1 of 1: dihydroorotate dehydrogenase (quinone) (EC 1.3.5.2). Genes: N334_06111 (A0A091SZU7)
  (S)-dihydroorotate + a quinone = orotate + a quinol [RHEA:30187]

Not placed at a step:
Other members. Genes: N334_04738 (A0A091SDF1)
